Purine salvage in Rhodophyticola CCM32

Genome GCF_004751985.1 (Alphaproteobacteria); 5 of 5 orthologous groups present.

- DeoD, Purine-nucleoside phosphorylase (COG0813; EC 2.4.2.1): E2K80_RS01935 (WP_135372246.1, 234 aa)
  (1) a purine D-ribonucleoside + phosphate = a purine nucleobase + alpha-D-ribose 1-phosphate. (2) a purine 2'-deoxy-D-ribonucleoside + phosphate = a purine nucleobase + 2-deoxy-alpha-D-ribose 1-phosphate
- XapA, Purine nucleoside phosphorylase (COG0005; EC 2.4.2.1): E2K80_RS01095 (WP_135371957.1, 289 aa)
  (1) a purine D-ribonucleoside + phosphate = a purine nucleobase + alpha-D-ribose 1-phosphate. (2) a purine 2'-deoxy-D-ribonucleoside + phosphate = a purine nucleobase + 2-deoxy-alpha-D-ribose 1-phosphate
- Apt, Adenine/guanine phosphoribosyltransferases (COG0503; EC 2.4.2.7): E2K80_RS01075 (WP_135371949.1, 179 aa)
  AMP + diphosphate = 5-phospho-alpha-D-ribose 1-diphosphate + adenine
- HptA, Hypoxanthine-guanine phosphoribosyltransferase (COG0634; EC 2.4.2.8): E2K80_RS05560 (WP_135373520.1, 178 aa)
  IMP + diphosphate = hypoxanthine + 5-phospho-alpha-D-ribose 1-diphosphate
- Hpt1, Hypoxanthine phosphoribosyltransferase (COG2236; EC  2.4.2.8;EC 2.4.2.22): E2K80_RS06755 (WP_135373924.1, 168 aa)
  IMP + diphosphate = hypoxanthine + 5-phospho-alpha-D-ribose 1-diphosphate; XMP + diphosphate = xanthine + 5-phospho-alpha-D-ribose 1-diphosphate
